Organism: Aequorivita antarctica. Proteins placed by automatic annotation (unreviewed entries).

Sub-pathway: glycine from L-serine
Step 1 of 1: glycine hydroxymethyltransferase (EC 2.1.2.1). Genes: glyA (ESU54_16635, A0A5C6YV24)
  (6R)-5,10-methylene-5,6,7,8-tetrahydrofolate + glycine + H2O = (6S)-5,6,7,8-tetrahydrofolate + L-serine [RHEA:15481]

Pathway: glycine biosynthesis (amino-acid biosynthesis) in Aequorivita antarctica.
